Peptidoglycan biosynthesis in Nesterenkonia aurantiaca

Class: Cell wall biogenesis. Proteins placed by automatic annotation (unreviewed entries).

Member: D-alanine--D-alanine ligase (EC 6.3.2.4). Genes: ddl (EV640_105202, A0A4R7G404)
  2 D-alanine + ATP = D-alanyl-D-alanine + ADP + phosphate + H(+) [RHEA:11224]
Member: UDP-N-acetylmuramate dehydrogenase (EC 1.3.1.98). Genes: murB (EV640_106138, A0A4R7G303)
  UDP-N-acetyl-alpha-D-muramate + NADP(+) = UDP-N-acetyl-3-O-(1-carboxyvinyl)-alpha-D-glucosamine + NADPH + H(+) [RHEA:12248]
Member: glutamate racemase (EC 5.1.1.3). Genes: murI (EV640_104153, A0A4R7G4L1)
  L-glutamate = D-glutamate [RHEA:12813]
Member: UDP-N-acetylmuramoyl-L-alanine--D-glutamate ligase (EC 6.3.2.9). Genes: murD (EV640_105119, A0A4R7G3M2)
  UDP-N-acetyl-alpha-D-muramoyl-L-alanine + D-glutamate + ATP = UDP-N-acetyl-alpha-D-muramoyl-L-alanyl-D-glutamate + ADP + phosphate + H(+) [RHEA:16429]
Member: UDP-N-acetylglucosamine 1-carboxyvinyltransferase (EC 2.5.1.7). Genes: murA (EV640_105199, A0A4R7G3M0)
  phosphoenolpyruvate + UDP-N-acetyl-alpha-D-glucosamine = UDP-N-acetyl-3-O-(1-carboxyvinyl)-alpha-D-glucosamine + phosphate [RHEA:18681]
Member: UDP-N-acetylmuramate--L-alanine ligase (EC 6.3.2.8). Genes: murC (EV640_105122, A0A4R7G3C4)
  UDP-N-acetyl-alpha-D-muramate + L-alanine + ATP = UDP-N-acetyl-alpha-D-muramoyl-L-alanine + ADP + phosphate + H(+) [RHEA:23372]
Member: UDP-N-acetylmuramoyl-tripeptide--D-alanyl-D-alanine ligase (EC 6.3.2.10). Genes: murF (EV640_105117, A0A4R7G330)
  D-alanyl-D-alanine + UDP-N-acetyl-alpha-D-muramoyl-L-alanyl-gamma-D-glutamyl-meso-2,6-diaminopimelate + ATP = UDP-N-acetyl-alpha-D-muramoyl-L-alanyl-gamma-D-glutamyl-meso-2,6-diaminopimeloyl-D-alanyl-D-alanine + ADP + phosphate + H(+) [RHEA:28374]
Member: phospho-N-acetylmuramoyl-pentapeptide-transferase (EC 2.7.8.13). Genes: mraY (EV640_105118, A0A4R7G388)
  UDP-N-acetyl-alpha-D-muramoyl-L-alanyl-gamma-D-glutamyl-meso-2,6-diaminopimeloyl-D-alanyl-D-alanine + di-trans,octa-cis-undecaprenyl phosphate = di-trans,octa-cis-undecaprenyl diphospho-N-acetyl-alpha-D-muramoyl-L-alanyl-D-glutamyl-meso-2,6-diaminopimeloyl-D-alanyl-D-alanine + UMP [RHEA:28386]
Member: undecaprenyldiphospho-muramoylpentapeptide beta-N-acetylglucosaminyltransferase (EC 2.4.1.227). Genes: murG (EV640_105121, A0A4R7G3P8)
  di-trans,octa-cis-undecaprenyl diphospho-N-acetyl-alpha-D-muramoyl-L-alanyl-D-glutamyl-meso-2,6-diaminopimeloyl-D-alanyl-D-alanine + UDP-N-acetyl-alpha-D-glucosamine = di-trans,octa-cis-undecaprenyl diphospho-[N-acetyl-alpha-D-glucosaminyl-(1->4)]-N-acetyl-alpha-D-muramoyl-L-alanyl-D-glutamyl-meso-2,6-diaminopimeloyl-D-alanyl-D-alanine + UDP + H(+) [RHEA:31227]
Member: lipid II isoglutaminyl synthase (glutamine-hydrolyzing) (EC 6.3.5.13); glutaminase (EC 3.5.1.2). Genes: gatD (EV640_10220, A0A4R7G5X4)
  beta-D-GlcNAc-(1->4)-Mur2Ac(oyl-L-Ala-gamma-D-Glu-L-Lys-D-Ala-D-Ala)-di-trans,octa-cis-undecaprenyl diphosphate + L-glutamine + ATP + H2O = beta-D-GlcNAc-(1->4)-Mur2Ac(oyl-L-Ala-D-isoglutaminyl-L-Lys-D-Ala-D-Ala)-di-trans,octa-cis-undecaprenyl diphosphate + L-glutamate + ADP + phosphate + H(+) [RHEA:57928]
  L-glutamine + H2O = L-glutamate + NH4(+) [RHEA:15889]
Member: lipid II isoglutaminyl synthase (glutamine-hydrolyzing) (EC 6.3.5.13). Genes: murT (EV640_10219, A0A4R7G618)
  beta-D-GlcNAc-(1->4)-Mur2Ac(oyl-L-Ala-gamma-D-Glu-L-Lys-D-Ala-D-Ala)-di-trans,octa-cis-undecaprenyl diphosphate + L-glutamine + ATP + H2O = beta-D-GlcNAc-(1->4)-Mur2Ac(oyl-L-Ala-D-isoglutaminyl-L-Lys-D-Ala-D-Ala)-di-trans,octa-cis-undecaprenyl diphosphate + L-glutamate + ADP + phosphate + H(+) [RHEA:57928]
  beta-D-GlcNAc-(1->4)-Mur2Ac(oyl-L-Ala-gamma-D-O-P-Glu-L-Lys-D-Ala-D-Ala)-di-trans,octa-cis-undecaprenyl diphosphate + NH4(+) = beta-D-GlcNAc-(1->4)-Mur2Ac(oyl-L-Ala-D-isoglutaminyl-L-Lys-D-Ala-D-Ala)-di-trans,octa-cis-undecaprenyl diphosphate + phosphate + H(+) [RHEA:57932]
  beta-D-GlcNAc-(1->4)-Mur2Ac(oyl-L-Ala-gamma-D-Glu-L-Lys-D-Ala-D-Ala)-di-trans,octa-cis-undecaprenyl diphosphate + ATP = beta-D-GlcNAc-(1->4)-Mur2Ac(oyl-L-Ala-gamma-D-O-P-Glu-L-Lys-D-Ala-D-Ala)-di-trans,octa-cis-undecaprenyl diphosphate + ADP [RHEA:59488]
Other members. Genes: murE (EV640_105116, A0A4R7G334)
